Pathway: Cobalamin transport and metabolism - Candidatus Nitrospira kreftii
KEGG pathway nkf04980
Organism: Candidatus Nitrospira kreftii (Prokaryotes > Bacteria > Nitrospirota > Nitrospira)
The steps and any description are KEGG's general ones. This genome's genes are matched to them by orthology.
Class: Organismal Systems > Digestive system

Interactions and regulation (reference wiring, genes placed by orthology)
Nkreftii_001752 [MMAB] activates Cob(II)alamin by binding.

Genes
Nkreftii_001752: Cob(I)yrinic acid a,c-diamide adenosyltransferase [K00798; EC 2.5.1.17]
Nkreftii_001655: methionine synthase [K00548; EC 2.1.1.13]
